Organism: Durio zibethinus
Source: MapMan bin assignment (PLAZA 5.0)

Genes assigned to this bin (1):
- Duzib128G1651

MapMan bin: Cell cycle organisation > DNA replication > endoreduplication > somatic DNA topoisomerase VI complex > subunit TOP6A
Identifier: 13.2.6.1.1
Parent bin: Cell cycle organisation > DNA replication > endoreduplication > somatic DNA topoisomerase VI complex
